One subsystem of Gut microbiome atlas model msp_0509, a genome-scale metabolic model of Evtepia gabavorus (metagenomic species pangenome msp_0509): 3 reactions.
The model file names no subsystems; reactions are grouped by the subsystem or pathway that their identifiers have in BiGG, VMH, KEGG or MetaCyc, so a group may be only a fragment of its pathway.

1. L-Glutamate racemase, EC 5.1.1.3
   L-Glutamate ⇌ D-Glutamate  (cytosol)

2. UDP-N-acetylmuramoyl-L-alanine:D-glutamate ligase(ADP-forming), EC 6.3.2.9
   ATP + D-Glutamate + UDP-N-acetylmuramoyl-L-alanine → ADP + Phosphate + H+ + UDP-N-acetylmuramoyl-L-alanyl-D-glutamate  (cytosol)

3. UDP-N-acetylmuramate:L-alanine ligase (ADP-forming), EC 6.3.2.8
   ATP + L-Alanine + UDP-MurNAc → ADP + Phosphate + H+ + UDP-N-acetylmuramoyl-L-alanine  (cytosol)

Subsystem: D-Glutamine and D-glutamate metabolism